Organism: Brassica oleracea
Source: PlantRegMap
Method: promoter motif matches that lie in conserved elements or pass the FunTFBS conservation filter

Targets with a functional binding site (FunTFBS) (8):
LOC106308840, LOC106313926, LOC106315528, LOC106325063, LOC106339304, LOC106341231, LOC106342660, LOC106342844

Targets with a motif in a conserved element (64):
LOC106292504, LOC106292577, LOC106293847, LOC106294534, LOC106294535, LOC106295721, LOC106295950, LOC106296274, LOC106298348, LOC106298383, LOC106299407, LOC106299554, LOC106299999, LOC106300843, LOC106300856, LOC106301740, LOC106303756, LOC106303829, LOC106304414, LOC106306007, LOC106306176, LOC106306388, LOC106307938, LOC106309333, LOC106309642,
LOC106311523, LOC106311551, LOC106311553, LOC106314012, LOC106314478, LOC106315933, LOC106316270, LOC106316316, LOC106316428, LOC106316543, LOC106316941, LOC106319101, LOC106319699, LOC106320742, LOC106321240, LOC106323810, LOC106324736, LOC106324946, LOC106325252, LOC106327055, LOC106327993, LOC106328380, LOC106329337, LOC106329424, LOC106329539,
LOC106329798, LOC106331389, LOC106334294, LOC106334421, LOC106334784, LOC106334969, LOC106334971, LOC106335465, LOC106336557, LOC106339274, LOC106341771, LOC106341903, LOC106343330, LOC106343934

Regulon: LOC106304674 targets
Product: homeobox-leucine zipper protein ATHB-53
